Protein lipoylation via exogenous pathway in Spathaspora passalidarum NRRL Y-27907

Class: Protein modification. Proteins placed by automatic annotation (unreviewed entries).

Other members. Genes: SPAPADRAFT_63317 (G3AUC2)
